Menaquinone biosynthesis in Anaerocolumna xylanovorans DSM 12503

Class: Quinol/quinone metabolism. Proteins placed by automatic annotation (unreviewed entries).

Other members. Genes: SAMN02745217_02313 (A0A1M7YA77)
